A KEGG organism pathway
Organism: Gallibacterium anatis (Prokaryotes > Bacteria > other Gammaproteobacteria > Gallibacterium)
Derived from the reference map by orthology, which does not show that the pathway is active here.

Reaction sequence 1:
1) Malonyl-[acyl-carrier protein] => Malonyl-[acp] methyl ester. S-Adenosyl-L-methionine + Malonyl-[acyl-carrier protein] <=> S-Adenosyl-L-homocysteine + Malonyl-[acp] methyl ester (R09543, EC 2.1.1.197). Catalysed by malonyl-CoA O-methyltransferase: UMN179_02159.
2) Malonyl-[acp] methyl ester => 3-Ketoglutaryl-[acp] methyl ester. Malonyl-[acp] methyl ester + Malonyl-[acyl-carrier protein] <=> 3-Ketoglutaryl-[acp] methyl ester + CO2 + Acyl-carrier protein (R10115, EC 2.3.1.41). Catalysed by 3-oxoacyl-[acyl-carrier-protein] synthase I: UMN179_00311.
3) 3-Ketoglutaryl-[acp] methyl ester => 3-Hydroxyglutaryl-[acp] methyl ester. 3-Ketoglutaryl-[acp] methyl ester + NADPH + H+ <=> 3-Hydroxyglutaryl-[acp] methyl ester + NADP+ (R10116, EC 1.1.1.100). Catalysed by 3-oxoacyl-[acyl-carrier protein] reductase: UMN179_00974.
4) 3-Hydroxyglutaryl-[acp] methyl ester => Enoylglutaryl-[acp] methyl ester. 3-Hydroxyglutaryl-[acp] methyl ester <=> Enoylglutaryl-[acp] methyl ester + H2O (R10117, EC 4.2.1.59). Catalysed by 3-hydroxyacyl-[acyl-carrier-protein] dehydratase: UMN179_01878.
5) Enoylglutaryl-[acp] methyl ester => Glutaryl-[acp] methyl ester. Enoylglutaryl-[acp] methyl ester + NADPH + H+ <=> Glutaryl-[acp] methyl ester + NADP+ (R10118, EC 1.3.1.10). Catalysed by enoyl-[acyl-carrier protein] reductase I: UMN179_01854.
6) Glutaryl-[acp] methyl ester => 3-Ketopimeloyl-[acp] methyl ester. Glutaryl-[acp] methyl ester + Malonyl-[acyl-carrier protein] <=> 3-Ketopimeloyl-[acp] methyl ester + CO2 + Acyl-carrier protein (R10119, EC 2.3.1.41). Catalysed by 3-oxoacyl-[acyl-carrier-protein] synthase I: UMN179_00311.
7) 3-Ketopimeloyl-[acp] methyl ester => 3-Hydroxypimeloyl-[acp] methyl ester. 3-Ketopimeloyl-[acp] methyl ester + NADPH + H+ <=> 3-Hydroxypimeloyl-[acp] methyl ester + NADP+ (R10120, EC 1.1.1.100). Catalysed by 3-oxoacyl-[acyl-carrier protein] reductase: UMN179_00974.
8) 3-Hydroxypimeloyl-[acp] methyl ester => Enoylpimeloyl-[acp] methyl ester. 3-Hydroxypimeloyl-[acp] methyl ester <=> Enoylpimeloyl-[acp] methyl ester + H2O (R10121, EC 4.2.1.59). Catalysed by 3-hydroxyacyl-[acyl-carrier-protein] dehydratase: UMN179_01878.
9) Enoylpimeloyl-[acp] methyl ester => Pimeloyl-[acyl-carrier protein] methyl ester. Enoylpimeloyl-[acp] methyl ester + NADPH + H+ <=> Pimeloyl-[acyl-carrier protein] methyl ester + NADP+ (R10122, EC 1.3.1.10). Catalysed by enoyl-[acyl-carrier protein] reductase I: UMN179_01854.
10) Pimeloyl-[acyl-carrier protein] methyl ester => Pimeloyl-[acyl-carrier protein]. Pimeloyl-[acyl-carrier protein] methyl ester + H2O <=> Pimeloyl-[acyl-carrier protein] + Methanol (R09725, EC 3.1.1.85). Catalysed by pimeloyl-[acyl-carrier protein] methyl ester esterase: UMN179_02158.

Reaction sequence 2:
1) Pimeloyl-[acyl-carrier protein] => 8-Amino-7-oxononanoate. Pimeloyl-[acyl-carrier protein] + L-Alanine <=> 8-Amino-7-oxononanoate + Acyl-carrier protein + CO2 (R10124, EC 2.3.1.47). Catalysed by 8-amino-7-oxononanoate synthase: UMN179_02157.
2) New starting compound: Pimeloyl-CoA => 8-Amino-7-oxononanoate. Pimeloyl-CoA + L-Alanine <=> 8-Amino-7-oxononanoate + CoA + CO2 (R03210, EC 2.3.1.47). Catalysed by 8-amino-7-oxononanoate synthase: UMN179_02157.
3) 8-Amino-7-oxononanoate => 7,8-Diaminononanoate. S-Adenosyl-L-methionine + 8-Amino-7-oxononanoate <=> S-Adenosyl-4-methylthio-2-oxobutanoate + 7,8-Diaminononanoate (R03231, EC 2.6.1.62). Catalysed by adenosylmethionine---8-amino-7-oxononanoate aminotransferase: UMN179_02188.
4) 7,8-Diaminononanoate => Dethiobiotin. ATP + 7,8-Diaminononanoate + CO2 <=> ADP + Orthophosphate + Dethiobiotin (R03182, EC 6.3.3.3). Catalysed by dethiobiotin synthetase: UMN179_00069, UMN179_02205.
5) Dethiobiotin => Biotin. Dethiobiotin + Sulfur donor + 2 S-Adenosyl-L-methionine + 2 e- + 2 H+ <=> Biotin + 2 L-Methionine + 2 5'-Deoxyadenosine (R01078, EC 2.8.1.6). Catalysed by biotin synthase: UMN179_02116.

Further reactions:
8-Amino-7-(carboxyamino)nonanoate => Dethiobiotin. 8-Amino-7-(carboxyamino)nonanoate + ATP <=> Dethiobiotin + ADP + Orthophosphate (R12934, EC 6.3.3.3). Catalysed by dethiobiotin synthetase: UMN179_00069, UMN179_02205.
Biotin => Biotinyl-5'-AMP. ATP + Biotin <=> Diphosphate + Biotinyl-5'-AMP (R01074, EC 6.3.4.15). Catalysed by BirA family transcriptional regulator, biotin operon repressor / biotin---[acetyl-CoA-carboxylase] ligase: UMN179_01714.
Biotinyl-5'-AMP => Holo-[carboxylase]. Biotinyl-5'-AMP + Apo-[carboxylase] <=> AMP + Holo-[carboxylase] (R05145, EC 6.3.4.15). Catalysed by BirA family transcriptional regulator, biotin operon repressor / biotin---[acetyl-CoA-carboxylase] ligase: UMN179_01714.

Name of this pathway: Biotin metabolism - Gallibacterium anatis
KEGG pathway gan00780
Class: Metabolism > Metabolism of cofactors and vitamins

Biotin (vitamin H or vitamin B7) is the essential cofactor of biotin-dependent carboxylases, such as pyruvate carboxylase and acetyl-CoA carboxylase. Mammals cannot synthesize biotin, while in bacteria, fungi, and plants it is synthesized from pimelate thioester through different pathways. In E. coli and many organisms, pimelate thioester is derived from malonyl-ACP. The pathway starts with the methylation to malonyl-ACP methyl ester, followed by the fatty acid chain elongation cycle to form pimeloyl-ACP methyl ester, which is then demethylated to form pimeloyl-ACP. Pimeloyl-ACP is converted to biotin through the final four steps in the biotin bicyclic ring assembly, which are conserved among biotin-producing organisms. In B. subtilis, biotin is derived from pimeloyl-ACP formed by oxidative cleavage of long-chain acyl-ACPs. Some bacteria synthesize biotin from pimeloyl-CoA derived from pimelate. Biotin is covalently attached to biotin-dependent carboxylase by biotin protein ligase, also known as holocarboxylase synthase in mammals, to form an active holocarboxylase. After degradation of the biotinylated carboxylase into biocytin, it is further degraded by biotinidase to release free biotin, which is recycled in holocarboxylase synthesis. Biotin is catabolized by beta-oxidation of the valeric acid side chain or oxidation of sulfur in the heterocyclic ring.

Modules complete in this genome:
Biotin biosynthesis, pimeloyl-ACP/CoA => biotin (M00123)
Pimeloyl-ACP biosynthesis, BioC-BioH pathway, malonyl-ACP => pimeloyl-ACP (M00572)
